One subsystem of KBase model GCF_001605965.1, a genome-scale metabolic model of Pseudomonas koreensis: 6 reactions and 6 genes.
The model file names no subsystems; reactions are grouped by the subsystem or pathway that their identifiers have in BiGG, VMH, KEGG or MetaCyc, so a group may be only a fragment of its pathway.

1. ATP:4-amino-5-hydroxymethyl-2-methylpyrimidine 5-phosphotransferase, EC 2.7.1.49
   ATP + Toxopyrimidine <=> ADP + H+ + 4-Amino-5-phosphomethyl-2-methylpyrimidine  (cytosol)
   Genes: AYO71_RS26580
   KEGG R03471

2. ATP:4-amino-2-methyl-5-phosphomethylpyrimidine phosphotransferase, EC 2.7.4.7
   ATP + H+ + 4-Amino-5-phosphomethyl-2-methylpyrimidine <=> ADP + 4-Amino-2-methyl-5-diphosphomethylpyrimidine  (cytosol)
   Genes: AYO71_RS26580
   KEGG R04509

3. 2-methyl-4-amino-5-hydroxymethylpyrimidine-diphosphate:4-methyl-5-(2-phosphoethyl)-thiazole 2-methyl-4-aminopyridine-5-methenyltransferase, EC 2.5.1.3
   4-Methyl-5--2-phosphoethyl-thiazole + 4-Amino-2-methyl-5-diphosphomethylpyrimidine <=> PPi + Thiamine phosphate  (cytosol)
   Genes: AYO71_RS26585
   KEGG R03223

4. ATP:thiamin-phosphate phosphotransferase, EC 2.7.4.16
   ATP + H+ + Thiamine phosphate <=> ADP + TPP  (cytosol)
   Genes: AYO71_RS26935
   KEGG R00617

5. glycine oxidase, EC 1.4.3.19
   Glycine => 3 H+ + Iminoglycine  (cytosol)
   Genes: AYO71_RS16875 and AYO71_RS26110
   KEGG R07463

6. 1-Deoxy-D-xylulose-5-phosphate pyruvate-lyase (carboxylating), EC 2.2.1.7
   Pyruvate + H+ + Glyceraldehyde3-phosphate => CO2 + 1-deoxy-D-xylulose5-phosphate  (cytosol)
   Genes: AYO71_RS26900
   KEGG R05636

Genes: AYO71_RS26585, AYO71_RS26580, AYO71_RS16875, AYO71_RS26110, AYO71_RS26900, AYO71_RS26935

Subsystem: Thiamine metabolism